Alanine and Aspartate Metabolism in Bizionia argentinensis JUB59
Subsystem of EMBL GEMs Bizionia argentinensis JUB59, a genome-scale metabolic model of Bizionia argentinensis JUB59. It holds 6 reactions and 11 genes.
The model file names no subsystems; reactions are grouped by the subsystem or pathway that their identifiers have in BiGG, VMH, KEGG or MetaCyc, so a group may be only a fragment of its pathway.

reaction | equation | compartment | EC | gene rule | PMID
Alanine racemase | L-Alanine <=> D-Alanine | cytosol | 5.1.1.1 | WP_008637791.1 | -
L-alanine transaminase | 2-Oxoglutarate + L-Alanine <=> L-Glutamate + Pyruvate | cytosol | 2.6.1.2 | WP_008636017.1 | -
Aspartate transaminase | 2-Oxoglutarate + L-Aspartate <=> L-Glutamate + Oxaloacetate | cytosol | 2.6.1.1 | WP_008635940.1 or WP_008636017.1 or WP_008637080.1 or WP_008639780.1 | -
L-asparaginase | L-Asparagine + H2O => L-Aspartate + Ammonium | periplasm | 3.5.1.38 | WP_008636671.1 | -
L-asparaginase | L-Asparagine + H2O => L-Aspartate + Ammonium | cytosol | 3.5.1.38 | WP_008636671.1 or WP_008636778.1 or WP_008637826.1 | -
Asparagine synthase (glutamine-hydrolysing) | L-Aspartate + ATP + L-Glutamine + H2O => AMP + L-Asparagine + L-Glutamate + H+ + Diphosphate | cytosol | 6.3.5.4 | WP_008634337.1 or WP_008634728.1 or WP_008635023.1 | -